FMN biosynthesis in Mediterraneibacter gnavus CC55_001C

Class: Cofactor biosynthesis. Proteins placed by automatic annotation (unreviewed entries).

Sub-pathway: FMN from riboflavin (ATP route)
Step 1 of 1: riboflavin kinase (EC 2.7.1.26); FAD synthase (EC 2.7.7.2). Genes: HMPREF1201_02483 (A0A829NRL4)
  riboflavin + ATP = FMN + ADP + H(+) [RHEA:14357]
  FMN + ATP + H(+) = FAD + diphosphate [RHEA:17237]
